# Protein export - Brevibacterium casei
KEGG pathway bcau03060
Organism: Brevibacterium casei (Prokaryotes > Bacteria > Actinomycetota > Brevibacterium)
The steps and any description are KEGG's general ones. This genome's genes are matched to them by orthology.
Only part of this genome's gene assignments is listed here.
Class: Genetic Information Processing > Folding, sorting and degradation

[Genes]
ffs (I6G59_07470): signal recognition particle 4.5S RNA [K01983]
secA (I6G59_10235): preprotein translocase subunit SecA [K03070; EC 7.4.2.8]
secA2 (I6G59_12755): preprotein translocase subunit SecA [K03070; EC 7.4.2.8]
secD (I6G59_13550): preprotein translocase subunit SecD [K03072]
secE (I6G59_08715): preprotein translocase subunit SecE [K03073]
secF (I6G59_13545): preprotein translocase subunit SecF [K03074]
secG (I6G59_13170): preprotein translocase subunit SecG [K03075]
secY (I6G59_08970): preprotein translocase subunit SecY [K03076]
lepB (I6G59_15260): signal peptidase I [K03100; EC 3.4.21.89]
lepB (I6G59_15265): signal peptidase I [K03100; EC 3.4.21.89]
ffh (I6G59_15295): signal recognition particle subunit SRP54 [K03106; EC 3.6.5.4]
ftsY (I6G59_15305): fused signal recognition particle receptor [K03110]
tatA (I6G59_12770): sec-independent protein translocase protein TatA [K03116]
tatC (I6G59_12765): sec-independent protein translocase protein TatC [K03118]
